MapMan bin: amino acid metabolism > synthesis > aromatic aa > chorismate > 3-dehydroquinate dehydratase/shikimate dehydrogenase
Species: Chlamydomonas reinhardtii
Database: MapMan bin assignment (MapMan 3, JGI v5.5)
Identifier: 13.1.6.1.10
Parent bin: amino acid metabolism > synthesis > aromatic aa > chorismate

Genes assigned to this bin (1):
- CHLRE_08g380201v5 (uncharacterized protein)
